# Protein biosynthesis > aminoacyl-tRNA synthetase activities > phenylalanine-tRNA ligase heterodimer > subunit alpha

Organism: Chenopodium quinoa
Source: MapMan bin assignment (PLAZA 5.0)

Genes assigned to this bin (3):
- AUR62034190
- LOC110722562 (phenylalanine--tRNA ligase alpha subunit, cytoplasmic-like)
- AUR62034498

Identifier: 17.2.16.1
Parent bin: Protein biosynthesis > aminoacyl-tRNA synthetase activities > phenylalanine-tRNA ligase heterodimer
